Pathway: Cytoskeleton in muscle cells - Pleurodeles waltl (Iberian ribbed newt)
KEGG pathway pwl04820
Organism: Pleurodeles waltl (Iberian ribbed newt) (Eukaryotes > Animals > Amphibians > Caudata)
The steps and any description are KEGG's general ones. This genome's genes are matched to them by orthology.
Class: Cellular Processes > Cell motility

## Genes
- AMPD3 (138284620): AMP deaminase [K01490; EC 3.5.4.6]
- AMPD2 (138299794): AMP deaminase [K01490; EC 3.5.4.6]
- 138299976: AMP deaminase [K01490; EC 3.5.4.6]
- AMPD1 (138301637): AMP deaminase [K01490; EC 3.5.4.6]
- ATP1B1 (138249923): sodium/potassium-transporting ATPase subunit beta [K01540]
- ATP1B4 (138262242): sodium/potassium-transporting ATPase subunit beta [K01540]
- ATP1B3 (138265841): sodium/potassium-transporting ATPase subunit beta [K01540]
- ATP1B2 (138268752): sodium/potassium-transporting ATPase subunit beta [K01540]
- 138266923: enolase 1/2/3 [K01689; EC 4.2.1.11]
- ENO1 (138301076): enolase 1/2/3 [K01689; EC 4.2.1.11]
- ENO2 (138303718): enolase 1/2/3 [K01689; EC 4.2.1.11]
- FMN2 (138295986): formin 2 [K02184]
- DAAM1 (138259354): dishevelled associated activator of morphogenesis [K04512]
- DAAM2 (138296854): dishevelled associated activator of morphogenesis [K04512]
- COMP (138267853): thrombospondin 2/3/4/5 [K04659]
- THBS3 (138268606): thrombospondin 2/3/4/5 [K04659]
- THBS4 (138284419): thrombospondin 2/3/4/5 [K04659]
- THBS2 (138296112): thrombospondin 2/3/4/5 [K04659]
- DCN (138287868): decorin [K04660]
- LAMA1 (138282375): laminin, alpha 1/2 [K05637]
- LAMA2 (138296056): laminin, alpha 1/2 [K05637]
- ACTG1 (138245825): (RefSeq) actin, cytoplasmic 2 [K05692]
- 138261231: actin, cytoplasmic 3 [K05692]
- 138261232: actin, cytoplasmic 1-like [K05692]
- 138261234: actin, cytoplasmic 1-like [K05692]
- 138261235: actin, cytoplasmic 1-like [K05692]
- 138261236: actin, cytoplasmic 1-like isoform X1 [K05692]
- 138261237: actin, cytoplasmic 1-like [K05692]
- 138261238: actin, cytoplasmic 1 [K05692]
- VCL (138300934): vinculin [K05700]
- FN1 (138285552): (RefSeq) fibronectin isoform X1 [K05717]
- ITGB1 (138261822): integrin beta 1 [K05719]
- MYL1 (138285567): myosin light chain 1 [K05738]
- DIAPH1 (138245670): diaphanous 1 [K05740]
- DIAPH2 (138265410): diaphanous 2 [K05741]
- DIAPH3 (138250427): diaphanous 3 [K05745]
- TNNC1 (138258825): troponin C, slow skeletal and cardiac muscles [K05865]
- SPTAN1 (138299054): spectrin alpha, non-erythrocytic (fodrin) [K06114]
- SPTBN4 (138259458): spectrin beta, non-erythrocytic 1/4/5 [K06115]
- SPTBN5 (138260355): spectrin beta, non-erythrocytic 1/4/5 [K06115]
- SPTBN1 (138295723): spectrin beta, non-erythrocytic 1/4/5 [K06115]
- COL1A2 (138262062): collagen type I alpha [K06236]
- COL1A1 (138299532): collagen type I alpha [K06236]
- COL4A1 (138250336): collagen type IV alpha [K06237]
- COL4A2 (138250337): collagen type IV alpha [K06237]
- COL4A5 (138261967): collagen type IV alpha [K06237]
- COL4A6 (138261992): collagen type IV alpha [K06237]
- 138262145: collagen type VI alpha [K06238]
- COL6A6 (138262473): collagen type VI alpha [K06238]
- COL6A1 (138285495): collagen type VI alpha [K06238]
- COL6A2 (138285496): collagen type VI alpha [K06238]
- COL6A3 (138285534): collagen type VI alpha [K06238]
- AGRN (138301064): agrin [K06254]
- HSPG2 (138300548): basement membrane-specific heparan sulfate proteoglycan core protein [K06255]
- DAG1 (138259205): dystroglycan 1 [K06265]
- TLN1 (138252163): talin [K06271]
- TLN2 (138283845): talin [K06271]
- ZYX (138303486): zyxin [K06273]
- ITGA2B (138299557): integrin alpha 2B [K06476]
- ITGA1 (138283691): integrin alpha 1 [K06480]
- ITGA2 (138283697): integrin alpha 2 [K06481]
- ITGA3 (138299524): integrin alpha 3 [K06482]
- ITGA4 (138285486): integrin alpha 4 [K06483]
- ITGA5 (138292431): integrin alpha 5 [K06484]
- ITGA6 (138285435): integrin alpha 6 [K06485]
- ITGAV (138285608): integrin alpha V [K06487]
- ITGB3 (138299595): integrin beta 3 [K06493]
- ITGB4 (138246019): integrin beta 4 [K06525]
- ITGA7 (138292194): integrin alpha 7 [K06583]
- ITGA8 (138261982): integrin alpha 8 [K06584]
- ITGA9 (138266387): integrin alpha 9 [K06585]
- ITGA10 (138268372): integrin alpha 10 [K06586]
- ITGA11 (138284298): integrin alpha 11 [K06587]
- ITGB5 (138285101): integrin beta 5 [K06588]
- ITGB6 (138284915): integrin beta 6 [K06589]
- ITGB7 (138292378): integrin beta 7 [K06590]
- ITGB8 (138262024): integrin beta 8 [K06591]
- FBN1 (138284082): fibrillin 1 [K06825]
- NID2 (138260293): (RefSeq) nidogen-2 isoform X1 [K06826]
- DSG2 (138282468): desmoglein 2 [K07597]
- DSC2 (138282465): desmocollin 2 [K07601]
- VIM (138261954): vimentin [K07606]
- 138296090: vimentin [K07606]
- DES (138286682): desmin [K07610]
- 138296435: desmin [K07610]
- LMNB2 (138268490): lamin B [K07611]
- 138284127: lamin B [K07611]
- LMNB1 (138286738): lamin B [K07611]
- BGN (138260902): biglycan [K08118]
- COL9A2 (138284698): collagen type IX alpha [K08131]
- COL9A1 (138296524): collagen type IX alpha [K08131]
- COL9A3 (138303775): collagen type IX alpha [K08131]
- CAPN3 (138260364): (RefSeq) calpain-3 [K08573; EC 3.4.22.54]
- ANK2 (138301314): ankyrin-2 [K09255]
- ANK3 (138300973): ankyrin-3 [K09259]
- TPM3 (138268465): tropomyosin 3 [K09290]
- CSRP3 (138283807): cysteine and glycine-rich protein [K09377]
- CSRP2 (138287865): cysteine and glycine-rich protein [K09377]
- CSRP1 (138300059): cysteine and glycine-rich protein [K09377]
- JUP (138299420): junction plakoglobin [K10056]
- MYL2 (138266261): myosin regulatory light chain 2 [K10351]
- MYH10 (138246081): myosin-10 [K10352]
- CAPZA2 (138287909): F-actin-capping protein subunit alpha [K10364]
- CAPZA1 (138299943): F-actin-capping protein subunit alpha [K10364]
- CAPZB (138300581): F-actin-capping protein subunit beta [K10365]
- DMD (138250198): dystrophin [K10366]
- TNNT1 (138246287): troponin T, slow skeletal muscle [K10372]
- TPM2 (138252199): tropomyosin 2 [K10374]
- TPM4 (138267734): tropomyosin 4 [K10375]
- DSP (138267962): desmoplakin [K10381]
- PLEC (138282925): plectin [K10388]
- TRIM54 (138295353): tripartite motif-containing protein 54 [K10653]
- TRIM55 (138282555): tripartite motif-containing protein 55 [K10654]
- TRIM63 (138284814): tripartite motif-containing protein 63 [K10655; EC 2.3.2.27]
- TNNC2 (138303929): troponin C, skeletal muscle [K12042]
- TNNI2 (138284423): troponin I, fast skeletal muscle [K12043]
- TNNI3 (138246288): troponin I, cardiac muscle [K12044]
- TNNT2 (138300055): troponin T, cardiac muscle [K12045]
- TNNT3 (138284426): troponin T, fast skeletal muscle [K12046]
- 138265976: actin, gamma-enteric smooth muscle [K12315]
- MYBPC1 (138287973): myosin-binding protein C, slow-type [K12557]
- MYBPC2 (138246315): myosin-binding protein C, fast-type [K12558]
- SGCD (138245754): delta-sarcoglycan [K12563]
- SGCG (138248572): gamma-sarcoglycan [K12564]
- SGCA (138299530): alpha-sarcoglycan [K12565]
- SGCB (138246672): beta-sarcoglycan [K12566]
- TTN (138285477): titin [K12567; EC 2.7.11.1]
- MYBPC3 (138283679): myosin-binding protein C, cardiac-type [K12568]
- LMNA (138268408): lamin A/C [K12641]
- PKP2 (138287792): plakophilin 2 [K12642]
- MYL3 (138261694): myosin light chain 3 [K12749]
- MYL4 (138299616): myosin light chain 4 [K12750]
- MYL7 (138265996): myosin regulatory light chain 7 [K12754]
- MYL9 (138304035): myosin regulatory light chain 9 [K12755]
- MYL11 (138304381): fast skeletal myosin light chain 2 [K12758]
- ELN (138286497): elastin [K14211]
- FHL1 (138263681): (RefSeq) four and a half LIM domains protein 1 isoform X1 [K14365]
- FHL2 (138250066): (RefSeq) four and a half LIM domains protein 2 [K14380]
- SDC3 (138285233): syndecan 3 [K16337]
- SDC4 (138304095): syndecan 4 [K16338]
- THBS1 (138260540): thrombospondin 1 [K16857]
- FBLN2 (138259115): fibulin 1/2 [K17307]
- FBLN1 (138287647): fibulin 1/2 [K17307]
- OBSCN (138261726): obscurin-RhoGEF [K17531; EC 2.7.11.1]
- 138299692: myosin-7 [K17751]
- NEB (138285363): nebulin [K18267]
- SYNE1 (138296016): (RefSeq) nesprin-1 isoform X1 [K19326]
- SYNE2 (138259544): (RefSeq) nesprin-2 isoform X1 [K19346]
- SUN1 (138261154): (RefSeq) SUN domain-containing protein 1 isoform X1 [K19347]
- SUN2 (138292607): (RefSeq) SUN domain-containing protein 2 isoform X1 [K19347]
- LBR (138296774): (RefSeq) delta(14)-sterol reductase LBR isoform X1 [K19532; EC 1.3.1.70]
- COL3A1 (138285674): collagen type III alpha [K19720]
- PDLIM7 (138246944): (RefSeq) PDZ and LIM domain protein 7 [K19867]
- PDLIM5 (138299646): (RefSeq) PDZ and LIM domain protein 5 isoform X1 [K19867]
- LDB3 (138300808): (RefSeq) LIM domain-binding protein 3 isoform X1 [K19867]
- MYOT (138245563): myotilin [K19875]
- 138299283: telethonin-like [K19879]
- 138301497: telethonin-like [K19879]
- ACTN3 (138259878): actinin alpha 2/3 [K21073]
- ACTN2 (138295879): actinin alpha 2/3 [K21073]
- ANKRD1 (138300470): ankyrin repeat domain-containing protein 1 [K21433]
- ANKRD23 (138266057): ankyrin repeat domain-containing protein 23 [K21438]
- SYNE3 (138260104): (RefSeq) nesprin-3 isoform X1 [K21761]
- MYPN (138300758): myopalladin [K22028]
- LMOD3 (138259103): leiomodin [K22030]
- LMOD2 (138288345): leiomodin [K22030]
- LMOD1 (138300078): leiomodin [K22030]
- SSPN (138287782): sarcospan [K22194]
- 138293213: LOW QUALITY PROTEIN: fibrillin-2-like [K23342]
- PDLIM3 (138245810): (RefSeq) PDZ and LIM domain protein 3 isoform X1 [K23353]
- PDLIM2 (138265890): (RefSeq) PDZ and LIM domain protein 2 isoform X1 [K23353]
- PDLIM1 (138300743): (RefSeq) PDZ and LIM domain protein 1 isoform X1 [K23353]
- PDLIM4 (138304577): (RefSeq) PDZ and LIM domain protein 4 [K23353]
- SPTBN2 (138259873): spectrin beta, non-erythrocytic 2 [K23932]
- FMNL2 (138285357): formic-like protein [K23957]
- FMNL3 (138292123): formic-like protein [K23957]
- FMNL1 (138299580): formic-like protein [K23957]
- INF2 (138259518): inverted formin-2 [K23958]
- SNTB2 (138268553): beta-syntrophin [K24064]
- SNTB1 (138282789): beta-syntrophin [K24064]
- SYNPO2 (138289313): (RefSeq) synaptopodin-2 [K24066]
- 138246137: myosin-1B-like [K24220]
- 138260982: myosin-4-like [K24220]
- FHL3 (138284806): (RefSeq) four and a half LIM domains protein 3 [K24414]
- NRAP (138300244): (RefSeq) nebulin-related-anchoring protein isoform X1 [K24421]
- MYBPH (138300099): (RefSeq) myosin-binding protein H [K24494]
- MYOM1 (138282413): (RefSeq) myomesin-1 isoform X1 [K24495]
- MYOM3 (138284795): (RefSeq) myomesin-3 [K24495]
- MYOM2 (138296572): (RefSeq) myomesin-2 [K24495]
- NEBL (138262069): nebulette [K25865]
- DTNA (138282484): dystrobrevin alpha [K26998]
- SGCE (138262060): epsilon-sarcoglycan [K27061]
- SGCZ (138246279): zeta-sarcoglycan [K27062]
- XIRP1 (138261750): xin actin-binding repeat-containing protein [K27381]
- XIRP2 (138285391): xin actin-binding repeat-containing protein [K27381]
- CKM (138259853): creatine kinase M-type [K27382; EC 2.7.3.2]
- FLNC (138288133): filamin-C [K27393]
- TMEM43 (138258945): transmembrane protein 43 [K27488]
